A KEGG organism pathway
Organism: Mugil cephalus (flathead mullet) (Eukaryotes > Animals > Fishes > other Teleostei)
Projected from a reference pathway through KEGG orthologs, so not all of it need apply to this organism.

[Genes]
* cftr (125015320): cystic fibrosis transmembrane conductance regulator [K05031; EC 5.6.1.6]
* abcc8 (125014849): ATP-binding cassette sub-family C member 8 isoform X1 [K05032]
* abcc9 (124999957): ATP-binding cassette sub-family C member 9 isoform X1 [K05033]
* 125004626: phospholipid-transporting ATPase ABCA1-like isoform X1 [K05641]
* 125008280: phospholipid-transporting ATPase ABCA1-like [K05641]
* abca7 (125009662): phospholipid-transporting ATPase ABCA1 isoform X1 [K05641]
* 125012690: phospholipid-transporting ATPase ABCA1-like isoform X1 [K05641]
* abca3b (124997955): phospholipid-transporting ATPase ABCA3 [K05643]
* abca4a (124995888): retinal-specific phospholipid-transporting ATPase ABCA4a isoform X1 [K05644]
* 125011282: retinal-specific phospholipid-transporting ATPase ABCA4-like isoform X1 [K05644]
* abca12 (125017450): uncharacterized protein abca12 [K05646]
* abca5 (125022298): ATP-binding cassette sub-family A member 5 [K05648]
* tap1 (125016940): antigen peptide transporter 1 [K05653; EC 7.4.2.14]
* tap2a (125019829): antigen peptide transporter 2a [K05654; EC 7.4.2.14]
* tap2t (125021964): antigen peptide transporter 2 [K05654; EC 7.4.2.14]
* abcb8 (125011252): mitochondrial potassium channel ATP-binding subunit [K05655]
* abcb9 (125011631): ATP-binding cassette sub-family B member 9 [K05656]
* abcb10 (125005718): ATP-binding cassette sub-family B member 10, mitochondrial [K05657]
* abcb4 (125016379): ATP-binding cassette, sub-family B (MDR\/TAP), member 4 [K05658; EC 7.6.2.2]
* abcb6a (125000603): ATP-binding cassette sub-family B member 6 [K05661]
* abcb7 (125008690): iron-sulfur clusters transporter ABCB7, mitochondrial [K05662]
* 125000773: bile salt export pump-like [K05664]
* abcb11a (125017166): bile salt export pump isoform X1 [K05664]
* 124996198: multidrug resistance-associated protein 1-like isoform X1 [K05665; EC 7.6.2.3]
* abcc1 (124997343): multidrug resistance-associated protein 1 [K05665; EC 7.6.2.3]
* abcc6a (125004712): multidrug resistance-associated protein 1 [K05665; EC 7.6.2.3]
* abcc2 (125018995): canalicular multispecific organic anion transporter 1 [K05666]
* abcc3 (125022236): ATP-binding cassette sub-family C member 3 isoform X1 [K05667]
* wu:fb13g09 (125008208): ATP-binding cassette sub-family C member 5 [K05668]
* abcc12 (125005885): ATP-binding cassette sub-family C member 12 isoform X1 [K05672]
* 125000774: ATP-binding cassette sub-family C member 4-like [K05673]
* 125000775: ATP-binding cassette sub-family C member 4-like [K05673]
* 125018248: ATP-binding cassette sub-family C member 4-like [K05673]
* abcc10 (125003685): ATP-binding cassette sub-family C member 10 [K05674]
* abcd1 (125008699): ATP-binding cassette sub-family D member 1 isoform X1 [K05675; EC 7.6.2.4]
* 124999783: ATP-binding cassette sub-family D member 2-like [K05676; EC 7.6.2.4]
* abcd3a (124996027): ATP-binding cassette sub-family D member 3a isoform X1 [K05677; EC 7.6.2.4]
* abcd4 (124999205): ATP-binding cassette sub-family D member 4 isoform X1 [K05678; EC 7.6.2.8]
* abcg1 (125013499): ATP-binding cassette sub-family G member 1 isoform X1 [K05679]
* 125013548: ATP-binding cassette sub-family G member 4-like [K05680]
* abcg4a (125020814): ATP-binding cassette sub-family G member 4 isoform X1 [K05680]
* abcg2d (125004344): broad substrate specificity ATP-binding cassette transporter ABCG2d [K05681]
* abcg2b (125004767): broad substrate specificity ATP-binding cassette transporter ABCG2b [K05681]
* 125007813: broad substrate specificity ATP-binding cassette transporter ABCG2-like [K05681]
* abcg5 (125018569): ATP-binding cassette sub-family G member 5 [K05683]
* abcg8 (125018568): ATP-binding cassette sub-family G member 8 isoform X1 [K05684]

The pathway described above: ABC transporters - Mugil cephalus (flathead mullet)
KEGG pathway mcep02010
Class: Environmental Information Processing > Membrane transport
